# SAP25
Organism: Homo sapiens
Evidence: text mining, prediction, high-throughput screens or automatic expansion of pathway diagrams; not curated as such by hand
Identifier: Q8TEE9
Protein name: Histone deacetylase complex subunit SAP25

Text-mined or predicted regulation:
Transcription factors without a cited paper, each regulates transcription of SAP25: FOSL2 [ENCODE-proximal]

Intercellular roles and location: intracellular